A KEGG organism pathway
Organism: Caenibius sp. WL (Prokaryotes > Bacteria > Alphaproteobacteria > Caenibius)
Projected from a reference pathway through KEGG orthologs, so not all of it need apply to this organism.
Only part of this genome's gene assignments is listed here.

Reaction sequence 1
(1) L-Glutamate => L-Glutamyl 5-phosphate. ATP + L-Glutamate <=> ADP + L-Glutamyl 5-phosphate (R00239, EC 2.7.2.11). Catalysed by glutamate 5-kinase: proB (K5X80_15065).
(2) L-Glutamyl 5-phosphate => L-Glutamate 5-semialdehyde. L-Glutamate 5-semialdehyde + Orthophosphate + NADP+ <=> L-Glutamyl 5-phosphate + NADPH + H+ (R03313, EC 1.2.1.41). Catalysed by glutamate-5-semialdehyde dehydrogenase: K5X80_02105.
(3) L-Glutamate 5-semialdehyde <=> (S)-1-Pyrroline-5-carboxylate. L-Glutamate 5-semialdehyde <=> (S)-1-Pyrroline-5-carboxylate + H2O (R03314). Non-enzymatic.
(4) (S)-1-Pyrroline-5-carboxylate <=> L-Proline. L-Proline + NADP+ <=> (S)-1-Pyrroline-5-carboxylate + NADPH + H+ (R01251, EC 1.5.1.2). Catalysed by pyrroline-5-carboxylate reductase: K5X80_15090.

Reaction sequence 2
(1) L-Proline => (S)-1-Pyrroline-5-carboxylate. L-Proline + Quinone <=> (S)-1-Pyrroline-5-carboxylate + Hydroquinone (R01253, EC 1.5.5.2). Catalysed by RHH-type transcriptional regulator, proline utilization regulon repressor / proline dehydrogenase / delta 1-pyrroline-5-carboxylate dehydrogenase: putA (K5X80_04500).
(2) (S)-1-Pyrroline-5-carboxylate <=> L-Glutamate 5-semialdehyde. L-Glutamate 5-semialdehyde <=> (S)-1-Pyrroline-5-carboxylate + H2O (R03314). Non-enzymatic.
(3) L-Glutamate 5-semialdehyde => L-Glutamate. L-Glutamate 5-semialdehyde + NADP+ + H2O <=> L-Glutamate + NADPH + H+ (R13148, EC 1.2.1.88). Catalysed by RHH-type transcriptional regulator, proline utilization regulon repressor / proline dehydrogenase / delta 1-pyrroline-5-carboxylate dehydrogenase: putA.

Further reactions
- N4-Acetylaminobutanal => 4-Acetamidobutanoate. N4-Acetylaminobutanal + NAD+ + H2O <=> 4-Acetamidobutanoate + NADH + H+ (R05050, EC 1.2.1.3). Catalysed by aldehyde dehydrogenase (NAD+): K5X80_05215, K5X80_12720.
- (S)-1-Pyrroline-5-carboxylate <=> L-Proline. L-Proline + NAD+ <=> (S)-1-Pyrroline-5-carboxylate + NADH + H+ (R01248, EC 1.5.1.2). Catalysed by pyrroline-5-carboxylate reductase: K5X80_15090.
- L-Ornithine => Putrescine. L-Ornithine <=> Putrescine + CO2 (R00670, EC 4.1.1.17). Catalysed by ornithine decarboxylase: K5X80_11525.
- 4-Guanidinobutanamide => 4-Guanidinobutanoate. 4-Guanidinobutanamide + H2O <=> 4-Guanidinobutanoate + Ammonia (R03180, EC 3.5.1.4). Catalysed by amidase: K5X80_05605.
- Agmatine => N-Carbamoylputrescine. Agmatine + H2O <=> N-Carbamoylputrescine + Ammonia (R01416, EC 3.5.3.12). Catalysed by agmatine deiminase: K5X80_02975.
- N-Carbamoylputrescine => Putrescine. N-Carbamoylputrescine + H2O <=> Putrescine + CO2 + Ammonia (R01152, EC 3.5.1.53). Catalysed by N-carbamoylputrescine amidase: aguB (K5X80_04975).
- 4-Aminobutyraldehyde => 4-Aminobutanoate. 4-Aminobutyraldehyde + NADP+ + H2O <=> 4-Aminobutanoate + NADPH + H+ (R01986, EC 1.2.1.3). Catalysed by aldehyde dehydrogenase (NAD+): K5X80_05215, K5X80_12720.
- 4-Aminobutyraldehyde => 4-Aminobutanoate. 4-Aminobutyraldehyde + NAD+ + H2O <=> 4-Aminobutanoate + NADH + H+ (R02549, EC 1.2.1.3). Catalysed by aldehyde dehydrogenase (NAD+): K5X80_05215, K5X80_12720.
- Carboxyspermidine => Spermidine. Carboxyspermidine <=> Spermidine + CO2 (R09081, EC 4.1.1.96). Catalysed by carboxynorspermidine decarboxylase: K5X80_11530.
- Agmatine => N1-[(S)-3-amino-3-carboxypropyl]agmatine. N1-[(S)-3-amino-3-carboxypropyl]agmatine + NADP+ + H2O <=> Agmatine + L-Aspartate 4-semialdehyde + NADPH + H+ (R13291, EC 1.5.1.55). Catalysed by carboxyaminopropylagmatine dehydrogenase: K5X80_11540.
- L-Glutamate 5-semialdehyde => L-Glutamate. L-Glutamate 5-semialdehyde + NAD+ + H2O <=> L-Glutamate + NADH + H+ (R00245, EC 1.2.1.88). Catalysed by RHH-type transcriptional regulator, proline utilization regulon repressor / proline dehydrogenase / delta 1-pyrroline-5-carboxylate dehydrogenase: putA.
- (S)-1-Pyrroline-5-carboxylate => L-Glutamate. (S)-1-Pyrroline-5-carboxylate + NAD+ + 2 H2O <=> L-Glutamate + NADH + H+ (R00707, EC 1.2.1.88). Catalysed by RHH-type transcriptional regulator, proline utilization regulon repressor / proline dehydrogenase / delta 1-pyrroline-5-carboxylate dehydrogenase: putA.
- L-1-Pyrroline-3-hydroxy-5-carboxylate => Hydroxyproline. Hydroxyproline + NAD+ <=> L-1-Pyrroline-3-hydroxy-5-carboxylate + NADH + H+ (R03291, EC 1.5.1.2). Catalysed by pyrroline-5-carboxylate reductase: K5X80_15090.
- L-1-Pyrroline-3-hydroxy-5-carboxylate => Hydroxyproline. Hydroxyproline + NADP+ <=> L-1-Pyrroline-3-hydroxy-5-carboxylate + NADPH + H+ (R03293, EC 1.5.1.2). Catalysed by pyrroline-5-carboxylate reductase: K5X80_15090.
- L-4-Hydroxyglutamate semialdehyde => L-erythro-4-Hydroxyglutamate. L-erythro-4-Hydroxyglutamate + NADH + H+ <=> L-4-Hydroxyglutamate semialdehyde + NAD+ + H2O (R05051, EC 1.2.1.88). Catalysed by RHH-type transcriptional regulator, proline utilization regulon repressor / proline dehydrogenase / delta 1-pyrroline-5-carboxylate dehydrogenase: putA.
- L-erythro-4-Hydroxyglutamate => (4R)-4-Hydroxy-2-oxoglutarate. L-erythro-4-Hydroxyglutamate + 2-Oxoglutarate <=> (4R)-4-Hydroxy-2-oxoglutarate + L-Glutamate (R05052, EC 2.6.1.1). Catalysed by aspartate aminotransferase: K5X80_03210.
- L-1-Pyrroline-3-hydroxy-5-carboxylate => L-erythro-4-Hydroxyglutamate. L-1-Pyrroline-3-hydroxy-5-carboxylate + NAD+ + 2 H2O <=> L-erythro-4-Hydroxyglutamate + NADH + H+ (R04444, EC 1.2.1.88). Catalysed by RHH-type transcriptional regulator, proline utilization regulon repressor / proline dehydrogenase / delta 1-pyrroline-5-carboxylate dehydrogenase: putA.
- L-1-Pyrroline-3-hydroxy-5-carboxylate => L-erythro-4-Hydroxyglutamate. L-1-Pyrroline-3-hydroxy-5-carboxylate + NADP+ + 2 H2O <=> L-erythro-4-Hydroxyglutamate + NADPH + H+ (R04445, EC 1.2.1.88). Catalysed by RHH-type transcriptional regulator, proline utilization regulon repressor / proline dehydrogenase / delta 1-pyrroline-5-carboxylate dehydrogenase: putA.
- Carboxynorspermidine => Norspermidine. Carboxynorspermidine <=> Norspermidine + CO2 (R09082, EC 4.1.1.96). Catalysed by carboxynorspermidine decarboxylase: K5X80_11530.

The pathway described above: Arginine and proline metabolism - Caenibius sp. WL
KEGG pathway caen00330
Class: Metabolism > Amino acid metabolism

Modules complete in this genome
- Proline biosynthesis, glutamate => proline (M00015)
- Proline degradation, proline => glutamate (M00970)
